A KEGG organism pathway
Organism: Hippoglossus hippoglossus (Atlantic halibut) (Eukaryotes > Animals > Fishes > other Teleostei)
Genes are placed on KEGG's reference pathway by orthology. The organism may not use every step.

Reaction sequence 1
Step 1: Acetyl-CoA + Oxaloacetate <=> Citrate. Citrate + CoA <=> Acetyl-CoA + H2O + Oxaloacetate (R00351, EC 2.3.3.1). Catalysed by citrate synthase: cs (117764822).
Step 2: Citrate <=> Isocitrate. Citrate <=> cis-Aconitate + H2O (R01325, EC 4.2.1.3). Catalysed by aconitate hydratase: aco2 (117753205), 117766231, aco1 (117779162). Then: Isocitrate <=> cis-Aconitate + H2O (R01900, EC 4.2.1.3). Catalysed by aconitate hydratase: aco2, 117766231, aco1. Alternatively: Citrate <=> Isocitrate (R01324, EC 4.2.1.3). Catalysed by aconitate hydratase: aco2, 117766231, aco1.
Step 3: Isocitrate => 2-Oxoglutarate. Isocitrate + NADP+ <=> Oxalosuccinate + NADPH + H+ (R01899, EC 1.1.1.42). Catalysed by isocitrate dehydrogenase: idh1 (117755303), 117756635, idh2 (117763372). Then: Oxalosuccinate <=> 2-Oxoglutarate + CO2 (R00268, EC 1.1.1.42). Catalysed by isocitrate dehydrogenase: idh1, 117756635, idh2. Alternatively: Isocitrate + NADP+ <=> 2-Oxoglutarate + CO2 + NADPH + H+ (R00267, EC 1.1.1.42). Catalysed by isocitrate dehydrogenase: idh1, 117756635, idh2. Alternatively: Isocitrate + NAD+ <=> 2-Oxoglutarate + CO2 + NADH + H+ (R00709, EC 1.1.1.41). Catalysed by isocitrate dehydrogenase (NAD+): 117752089, idh3b (117762095), idh3a (117763552), idh3g (117764570).
Step 4: 2-Oxoglutarate + Enzyme N6-(lipoyl)lysine => [Dihydrolipoyllysine-residue succinyltransferase] S-succinyldihydrolipoyllysine. 2-Oxoglutarate + Thiamin diphosphate <=> 3-Carboxy-1-hydroxypropyl-ThPP + CO2 (R00621, EC 1.2.4.2). Catalysed by 2-oxoglutarate dehydrogenase E1 component: ogdha (117768354), ogdhb (117771884), ogdhl (117775370). Then: 3-Carboxy-1-hydroxypropyl-ThPP + Enzyme N6-(lipoyl)lysine <=> [Dihydrolipoyllysine-residue succinyltransferase] S-succinyldihydrolipoyllysine + Thiamin diphosphate (R03316, EC 1.2.4.2). Catalysed by 2-oxoglutarate dehydrogenase E1 component: ogdha, ogdhb, ogdhl. Alternatively: 2-Oxoglutarate + Enzyme N6-(lipoyl)lysine <=> [Dihydrolipoyllysine-residue succinyltransferase] S-succinyldihydrolipoyllysine + CO2 (R01700, EC 1.2.4.2). Catalysed by 2-oxoglutarate dehydrogenase E1 component: ogdha, ogdhb, ogdhl.
Step 5: [Dihydrolipoyllysine-residue succinyltransferase] S-succinyldihydrolipoyllysine <=> Succinyl-CoA + Enzyme N6-(dihydrolipoyl)lysine. Succinyl-CoA + Enzyme N6-(dihydrolipoyl)lysine <=> CoA + [Dihydrolipoyllysine-residue succinyltransferase] S-succinyldihydrolipoyllysine (R02570, EC 2.3.1.61). Catalysed by 2-oxoglutarate dehydrogenase E2 component (dihydrolipoamide succinyltransferase): dlst (117756051), 117757959.
Step 6: Enzyme N6-(dihydrolipoyl)lysine <=> Enzyme N6-(lipoyl)lysine. Enzyme N6-(dihydrolipoyl)lysine + NAD+ <=> Enzyme N6-(lipoyl)lysine + NADH + H+ (R07618, EC 1.8.1.4). Catalysed by dihydrolipoyl dehydrogenase: dldh (117763089).
Step 7: Succinyl-CoA <=> Succinate. GTP + Succinate + CoA <=> GDP + Orthophosphate + Succinyl-CoA (R00432, EC 6.2.1.4). Catalysed by succinyl-CoA synthetase alpha subunit: suclg1 (117760459); succinyl-CoA synthetase beta subunit: sucla2 (117754447), suclg2 (117761633). Alternatively: ITP + Succinate + CoA <=> IDP + Orthophosphate + Succinyl-CoA (R00727, EC 6.2.1.4). Catalysed by succinyl-CoA synthetase alpha subunit: suclg1; succinyl-CoA synthetase beta subunit: sucla2, suclg2.
Step 8: Succinate <=> Fumarate. Quinone + Succinate <=> Hydroquinone + Fumarate (R02164, EC 1.3.5.1). Catalysed by succinate dehydrogenase (ubiquinone) flavoprotein subunit: sdha (117777541); succinate dehydrogenase (ubiquinone) iron-sulfur subunit: sdhb (117761828), 117764440; succinate dehydrogenase (ubiquinone) cytochrome b560 subunit: sdhc (117778659); succinate dehydrogenase (ubiquinone) membrane anchor subunit: sdhdb (117772865).
Step 9: Fumarate <=> (S)-Malate. (S)-Malate <=> Fumarate + H2O (R01082, EC 4.2.1.2). Catalysed by fumarate hydratase, class II: fh (117760820).
Step 10: (S)-Malate <=> Oxaloacetate. (S)-Malate + NAD+ <=> Oxaloacetate + NADH + H+ (R00342, EC 1.1.1.37). Catalysed by malate dehydrogenase: 117764310, 117764363, mdh1ab (117775280); malate dehydrogenase: mdh2 (117776389).

Reaction sequence 2
Step 1: Pyruvate + Thiamin diphosphate => 2-(alpha-Hydroxyethyl)thiamine diphosphate. Pyruvate + Thiamin diphosphate <=> 2-(alpha-Hydroxyethyl)thiamine diphosphate + CO2 (R00014, EC 1.2.4.1). Catalysed by pyruvate dehydrogenase E1 component subunit alpha: pdha1b (117753573), pdha1a (117774892); pyruvate dehydrogenase E1 component subunit beta: pdhb (117760978).
Step 2: 2-(alpha-Hydroxyethyl)thiamine diphosphate + Enzyme N6-(lipoyl)lysine <=> [Dihydrolipoyllysine-residue acetyltransferase] S-acetyldihydrolipoyllysine + Thiamin diphosphate (R03270, EC 1.2.4.1). Catalysed by pyruvate dehydrogenase E1 component subunit alpha: pdha1b, pdha1a; pyruvate dehydrogenase E1 component subunit beta: pdhb.
Step 3: [Dihydrolipoyllysine-residue acetyltransferase] S-acetyldihydrolipoyllysine <=> Acetyl-CoA + Enzyme N6-(dihydrolipoyl)lysine. Acetyl-CoA + Enzyme N6-(dihydrolipoyl)lysine <=> CoA + [Dihydrolipoyllysine-residue acetyltransferase] S-acetyldihydrolipoyllysine (R02569, EC 2.3.1.12). Catalysed by pyruvate dehydrogenase E2 component (dihydrolipoyllysine-residue acetyltransferase): dlat (117774601).
Alternative to steps 1-3: Pyruvate => Acetyl-CoA. Pyruvate + CoA + NAD+ <=> Acetyl-CoA + CO2 + NADH + H+ (R00209, EC 1.2.1.104). Catalysed by pyruvate dehydrogenase E1 component subunit alpha: pdha1b, pdha1a; pyruvate dehydrogenase E1 component subunit beta: pdhb; dihydrolipoyl dehydrogenase: dldh; pyruvate dehydrogenase E2 component (dihydrolipoyllysine-residue acetyltransferase): dlat.
Step 4: Enzyme N6-(dihydrolipoyl)lysine <=> Enzyme N6-(lipoyl)lysine. Reaction R07618 (dldh), as in step 6 of reaction sequence 1.

Further reactions
Acetyl-CoA + Oxaloacetate <=> Citrate. ATP + Citrate + CoA <=> ADP + Orthophosphate + Acetyl-CoA + Oxaloacetate (R00352, EC 2.3.3.8). Catalysed by ATP citrate (pro-S)-lyase: aclyb (117752512), aclya (117766451).
Oxaloacetate => Phosphoenolpyruvate. GTP + Oxaloacetate <=> GDP + Phosphoenolpyruvate + CO2 (R00431, EC 4.1.1.32). Catalysed by phosphoenolpyruvate carboxykinase (GTP): pck2 (117753963), pck1 (117761378).
Oxaloacetate => Phosphoenolpyruvate. ITP + Oxaloacetate <=> IDP + Phosphoenolpyruvate + CO2 (R00726, EC 4.1.1.32). Catalysed by phosphoenolpyruvate carboxykinase (GTP): pck2, pck1.
Pyruvate => Oxaloacetate. ATP + Pyruvate + HCO3- <=> ADP + Orthophosphate + Oxaloacetate (R00344, EC 6.4.1.1). Catalysed by pyruvate carboxylase: pcxb (117752237).

Compounds on the reference map, across all species
Pyruvate; Acetyl-CoA; 2-Oxoglutarate; Oxaloacetate; Succinate; Thiamin diphosphate; Phosphoenolpyruvate; Succinyl-CoA; Fumarate; (S)-Malate; Citrate; Isocitrate; cis-Aconitate; 2-(alpha-Hydroxyethyl)thiamine diphosphate; Oxalosuccinate; 3-Carboxy-1-hydroxypropyl-ThPP; Enzyme N6-(lipoyl)lysine; Enzyme N6-(dihydrolipoyl)lysine; [Dihydrolipoyllysine-residue succinyltransferase] S-succinyldihydrolipoyllysine; [Dihydrolipoyllysine-residue acetyltransferase] S-acetyldihydrolipoyllysine

Name of this pathway: Citrate cycle (TCA cycle) - Hippoglossus hippoglossus (Atlantic halibut)
KEGG pathway hhip00020
Class: Metabolism > Carbohydrate metabolism

The citrate cycle (TCA cycle, Krebs cycle) is an important aerobic pathway for the final steps of the oxidation of carbohydrates and fatty acids. The cycle starts with acetyl-CoA, the activated form of acetate, derived from glycolysis and pyruvate oxidation for carbohydrates and from beta oxidation of fatty acids. The two-carbon acetyl group in acetyl-CoA is transferred to the four-carbon compound of oxaloacetate to form the six-carbon compound of citrate. In a series of reactions two carbons in citrate are oxidized to CO2 and the reaction pathway supplies NADH for use in the oxidative phosphorylation and other metabolic processes. The pathway also supplies important precursor metabolites including 2-oxoglutarate. At the end of the cycle the remaining four-carbon part is transformed back to oxaloacetate. According to the genome sequence data, many organisms seem to lack genes for the full cycle, but contain genes for specific segments.

Modules complete in this genome
Citrate cycle, first carbon oxidation, oxaloacetate => 2-oxoglutarate (M00010)
Citrate cycle, second carbon oxidation, 2-oxoglutarate => oxaloacetate (M00011)
Gluconeogenesis, oxaloacetate => fructose-6P (M00003)
Citrate cycle (TCA cycle, Krebs cycle) (M00009)
Pyruvate oxidation, pyruvate => acetyl-CoA (M00307)

Related pathways
Glycolysis / Gluconeogenesis; Ascorbate and aldarate metabolism; Fatty acid biosynthesis; Fatty acid elongation; Fatty acid degradation; Oxidative phosphorylation; Arginine biosynthesis; Alanine, aspartate and glutamate metabolism; Valine, leucine and isoleucine degradation; Tyrosine metabolism; D-Amino acid metabolism; Glyoxylate and dicarboxylate metabolism
